L-leucine biosynthesis in Marinobacter vinifirmus

Class: Amino-acid biosynthesis. Proteins placed by automatic annotation (unreviewed entries).

Sub-pathway: L-leucine from 3-methyl-2-oxobutanoate
Step 1 of 4: 2-isopropylmalate synthase (EC 2.3.3.13). Genes: leuA (B9Q17_04220, A0A259W409), leuA (B9Q17_15535, A0A7Z1DX38)
  3-methyl-2-oxobutanoate + acetyl-CoA + H2O = (2S)-2-isopropylmalate + CoA + H(+) [RHEA:21524]
Step 2 of 4: 3-isopropylmalate dehydratase (EC 4.2.1.33). Genes: leuC (B9Q17_03420, A0A7Z1INE9), leuD (B9Q17_03415, A0A7Z1INL2)
  (2R,3S)-3-isopropylmalate = (2S)-2-isopropylmalate [RHEA:32287]
Step 3 of 4: 3-isopropylmalate dehydrogenase (EC 1.1.1.85). Genes: leuB (B9Q17_03410, A0A7Z1DW90)
  (2R,3S)-3-isopropylmalate + NAD(+) = 4-methyl-2-oxopentanoate + CO2 + NADH [RHEA:32271]
Step 4 of 4: branched-chain-amino-acid transaminase (EC 2.6.1.42). Genes: ilvE (B9Q17_07305, A0A7Z1DT12)
  L-valine + 2-oxoglutarate = 3-methyl-2-oxobutanoate + L-glutamate [RHEA:24813]
  L-leucine + 2-oxoglutarate = 4-methyl-2-oxopentanoate + L-glutamate [RHEA:18321]
  L-isoleucine + 2-oxoglutarate = (S)-3-methyl-2-oxopentanoate + L-glutamate [RHEA:24801]
